Selenocysteinyl-tRNA(Sec) biosynthesis in Candidatus Methanoplasma termitum

Class: Aminoacyl-tRNA biosynthesis. Proteins placed by automatic annotation (unreviewed entries).

Sub-pathway: L-seryl-tRNA(Sec) from L-serine and tRNA(Sec)
Step 1 of 1: serine--tRNA ligase (EC 6.1.1.11). Genes: serS1 (Mpt1_c01710, A0A0A7LCR5)
  tRNA(Ser) + L-serine + ATP = L-seryl-tRNA(Ser) + AMP + diphosphate + H(+) [RHEA:12292]
  tRNA(Sec) + L-serine + ATP = L-seryl-tRNA(Sec) + AMP + diphosphate + H(+) [RHEA:42580]
